Pantothenate and CoA biosynthesis in unclassified Dialister (metagenomic species pangenome msp_1036)
Subsystem of Gut microbiome atlas model msp_1036, a genome-scale metabolic model of unclassified Dialister (metagenomic species pangenome msp_1036). It holds 12 reactions.
The model file names no subsystems; reactions are grouped by the subsystem or pathway that their identifiers have in BiGG, VMH, KEGG or MetaCyc, so a group may be only a fragment of its pathway.

1. 2-Acetolactate pyruvate-lyase (carboxylating), EC 2.2.1.6, 4.1.3.18
   2 Pyruvate + H+ → CO2 + ALCTT  (cytosol)

2. 2,3-Dihydroxy-3-methylbutanoate:NADP+ oxidoreductase (isomerizing), EC 1.1.1.86
   NADPH + H+ + ALCTT → NADP + 2,3-Dihydroxy-isovalerate  (cytosol)

3. 2,3-Dihydroxy-3-methylbutanoate hydro-lyase, EC 4.2.1.9
   2,3-Dihydroxy-isovalerate → H2O + 3-Methyl-2-oxobutanoate  (cytosol)

4. (R)-Pantoate:NADP+ 2-oxidoreductase, EC 1.1.1.169
   NADPH + H+ + 2-Dehydropantoate → NADP + Pantoate  (cytosol)

5. ATP:pantothenate 4'-phosphotransferase, EC 2.7.1.33, 2.7.1.34
   ATP + Pantetheine → ADP + Phosphopantetheine  (cytosol)

6. ATP:pantetheine-4'-phosphate adenylyltransferase, EC 2.7.7.3
   ATP + Phosphopantetheine ⇌ PPi + Dephospho-CoA  (cytosol)

7. ATP:dephospho-CoA 3'-phosphotransferase, EC 2.7.1.24
   ATP + Dephospho-CoA → ADP + CoA  (cytosol)

8. ATP:pantothenate 4'-phosphotransferase, EC 2.7.1.33
   ATP + N-Pantothenoylcysteine ⇌ ADP + (R)-4'-Phosphopantothenoyl-L-cysteine  (cytosol)

9. N-[(R)-4'-Phosphopantothenoyl]-L-cysteine carboxy-lyase, EC 4.1.1.36
   H+ + (R)-4'-Phosphopantothenoyl-L-cysteine → CO2 + Phosphopantetheine  (cytosol)

10. CoA:apo-[acyl-carrier-protein] pantetheinephosphotransferase, EC 2.7.8.7
   CoA + apo-ACP → Adenosine 3-5-bisphosphate + ACP  (cytosol)

11. ATP:pantothenate 4'-phosphotransferase, EC 2.7.1.33
   ATP + PAN → ADP + 4-phosphopantothenate  (cytosol)

12. phosphopantothenate-cysteine ligase, EC 6.3.2.5
   CTP + L-Cysteine + 4-phosphopantothenate → PPi + CMP + (R)-4'-Phosphopantothenoyl-L-cysteine  (cytosol)